MapMan bin: Cell cycle organisation > organellar DNA replication > genome stability maintenance
Species: Sequoiadendron giganteum
Database: MapMan bin assignment (PLAZA 5.0)
Identifier: 13.5.8
Parent bin: Cell cycle organisation > organellar DNA replication
Child terms with annotated genes: Cell cycle organisation > organellar DNA replication > genome stability maintenance > recombinase (RecA) (5); Cell cycle organisation > organellar DNA replication > genome stability maintenance > RecA-activity modulator (RecX) (1); Cell cycle organisation > organellar DNA replication > genome stability maintenance > RecA-activity effector (RadA) (2); Cell cycle organisation > organellar DNA replication > genome stability maintenance > regulatory factor (MSH1) (2)

Cell cycle organisation > organellar DNA replication > genome stability maintenance > recombinase (RecA) (5):
SEGI_37152, SEGI_20334, SEGI_13396, SEGI_23587, SEGI_30988

Cell cycle organisation > organellar DNA replication > genome stability maintenance > RecA-activity modulator (RecX) (1):
SEGI_27535

Cell cycle organisation > organellar DNA replication > genome stability maintenance > RecA-activity effector (RadA) (2):
SEGI_08653, SEGI_18109

Cell cycle organisation > organellar DNA replication > genome stability maintenance > regulatory factor (MSH1) (2):
SEGI_17833, SEGI_11740
